Glycolysis / Gluconeogenesis in Mycoplasma elephantis ATCC 51980
Subsystem of EMBL GEMs Mycoplasma elephantis ATCC 51980, a genome-scale metabolic model of Mycoplasma elephantis ATCC 51980. It holds 15 reactions and 18 genes.
The model file names no subsystems; reactions are grouped by the subsystem or pathway that their identifiers have in BiGG, VMH, KEGG or MetaCyc, so a group may be only a fragment of its pathway.

1. Enolase, EC 4.2.1.11
   D-Glycerate 2-phosphate <=> H2O + Phosphoenolpyruvate  (cytosol)
   Genes: WP_027333991.1

2. Pyruvate kinase, EC 2.7.1.40
   ADP + H+ + Phosphoenolpyruvate => ATP + Pyruvate  (cytosol)
   Genes: WP_027334487.1

3. Pyruvate dehydrogenase, EC 2.3.1.12
   Coenzyme A + Nicotinamide adenine dinucleotide + Pyruvate => Acetyl-CoA + CO2 + Nicotinamide adenine dinucleotide - reduced  (cytosol)
   Genes: WP_027334334.1 and WP_027334335.1 and WP_036436941.1 and WP_036436944.1

4. Phosphoglycerate mutase, EC 5.4.2.12
   D-Glycerate 2-phosphate <=> 3-Phospho-D-glycerate  (cytosol)
   Genes: WP_036437061.1

5. Phosphoglycerate kinase, EC 2.7.2.3
   3-Phospho-D-glycerate + ATP <=> 3-Phospho-D-glyceroyl phosphate + ADP  (cytosol)
   Genes: WP_027334235.1 or WP_027334280.1

6. Glyceraldehyde-3-phosphate dehydrogenase, EC 1.2.1.59
   Glyceraldehyde 3-phosphate + Nicotinamide adenine dinucleotide + Phosphate <=> 3-Phospho-D-glyceroyl phosphate + H+ + Nicotinamide adenine dinucleotide - reduced  (cytosol)
   Genes: WP_027334215.1

7. Fructose-bisphosphate aldolase, EC 4.1.2.13
   D-Fructose 1,6-bisphosphate <=> Dihydroxyacetone phosphate + Glyceraldehyde 3-phosphate  (cytosol)
   Genes: WP_027333979.1

8. Triose-phosphate isomerase, EC 5.3.1.1
   Dihydroxyacetone phosphate <=> Glyceraldehyde 3-phosphate  (cytosol)
   Genes: WP_027334235.1

9. Glucose-6-phosphate phosphatase, EC 3.1.3.9
   D-Glucose 6-phosphate + H2O => D-Glucose + Phosphate  (cytosol)
   Genes: WP_027334032.1 or WP_036436587.1

10. Hexokinase (D-glucose:ATP), EC 2.7.1.2
   ATP + D-Glucose => ADP + D-Glucose 6-phosphate + H+  (cytosol)
   Genes: WP_027334278.1 or WP_036436807.1

11. Glucose-6-phosphate isomerase, EC 5.3.1.9
   D-Glucose 6-phosphate <=> D-Fructose 6-phosphate  (cytosol)
   Genes: WP_027334352.1

12. Phosphofructokinase, EC 2.7.1.11
   ATP + D-Fructose 6-phosphate => ADP + D-Fructose 1,6-bisphosphate + H+  (cytosol)
   Genes: WP_027333990.1

13. Glycogen phosphorylase
   Glycogen + Phosphate => D-Glucose 1-phosphate  (cytosol)

14. Glucose-1-phosphate adenylyltransferase, EC 2.7.7.27
   ATP + D-Glucose 1-phosphate + H+ => ADPglucose + Diphosphate  (cytosol)
   Genes: WP_027334478.1

15. Glycogen synthase (ADPGlc), EC 2.4.1.21
   ADPglucose => ADP + Glycogen + H+  (cytosol)

Genes: WP_027333991.1, WP_027333979.1, WP_027334032.1, WP_036436587.1, WP_027334215.1, WP_027334478.1, WP_027334278.1, WP_036436807.1, WP_027334334.1, WP_027334335.1, WP_036436941.1, WP_036436944.1, WP_027333990.1, WP_027334352.1, WP_027334235.1, WP_027334280.1, WP_036437061.1, WP_027334487.1